Malonyl-CoA biosynthesis in Sphingobium vermicomposti

Class: Lipid metabolism. Proteins placed by automatic annotation (unreviewed entries).

Sub-pathway: malonyl-CoA from acetyl-CoA
Step 1 of 1: biotin carboxylase (EC 6.3.4.14). Genes: FHS54_002220 (A0A846M913)
  N(6)-biotinyl-L-lysyl-[protein] + hydrogencarbonate + ATP = N(6)-carboxybiotinyl-L-lysyl-[protein] + ADP + phosphate + H(+) [RHEA:13501]
Step 1 of 1: acetyl-CoA carboxytransferase (EC 2.1.3.15). Genes: accA (FHS54_001085, A0A846M2D3), accD (FHS54_001516, A0A846M777)
  N(6)-carboxybiotinyl-L-lysyl-[protein] + acetyl-CoA = N(6)-biotinyl-L-lysyl-[protein] + malonyl-CoA [RHEA:54728]
